# Protein digestion and absorption - Trachypithecus francoisi (Francois's langur)
KEGG pathway tfn04974
Organism: Trachypithecus francoisi (Francois's langur) (Eukaryotes > Animals > Mammals > Primates)
The steps and any description are KEGG's general ones. This genome's genes are matched to them by orthology.
Class: Organismal Systems > Digestive system

Protein is a dietary component essential for nutritional homeostasis in humans. Normally, ingested protein undergoes a complex series of degradative processes following the action of gastric, pancreatic and small intestinal enzymes. The result of this proteolytic activity is a mixture of amino acids and small peptides. Amino acids (AAs) are transported into the enterocyte (intestinal epithelial cell) by a variety of AA transporters that are specific for cationic (basic) AA, neutral AA, and anionic (acidic) AA. Small peptides are absorbed into enterocytes by the PEPT1 transporter. Inside enterocytes peptides are hydrolyzed, and the resulting amino acids are released together with those absorbed by AA transporters into blood via multiple, basolateral, AA transporters. Hydrolysis-resistant peptides, however, are transported out of the cells by a basolateral peptide transporter that has not been identified molecularly.

## Interactions and regulation (reference wiring, genes placed by orthology)
* Hydrochloric acid activates 117079913 [PGA]/117079914 [PGA]/117080697 [PGA].

## Genes
* 117079913: pepsin A-4-like [K06002; EC 3.4.23.1]
* 117079914: pepsin A-2/A-3 [K06002; EC 3.4.23.1]
* 117080697: pepsin F-like [K06002; EC 3.4.23.1]
* 117090595: complement C1s subcomponent-like [K01312; EC 3.4.21.4]
* 117073407: trypsin-like [K01312; EC 3.4.21.4]
* CTRB2 (117088056): chymotrypsinogen B2 [K01310; EC 3.4.21.1]
* CTRL (117088466): chymotrypsin-like protease CTRL-1 isoform X1 [K09632; EC 3.4.21.-]
* 117093254: chymotrypsin-like elastase family member 2A [K01346; EC 3.4.21.71]
* 117093582: LOW QUALITY PROTEIN: chymotrypsin-like elastase family member 2B [K01346; EC 3.4.21.71]
* CELA3B (117093161): chymotrypsin-like elastase family member 3B isoform X1 [K01345; EC 3.4.21.70]
* CPA1 (117073658): carboxypeptidase A1 [K08779; EC 3.4.17.1]
* CPA2 (117072124): LOW QUALITY PROTEIN: carboxypeptidase A2 [K01298; EC 3.4.17.15]
* CPA3 (117084055): mast cell carboxypeptidase A [K08780; EC 3.4.17.1]
* CPB1 (117084056): carboxypeptidase B isoform X1 [K01291; EC 3.4.17.2]
* CPB2 (117063285): carboxypeptidase B2 isoform X1 [K01300; EC 3.4.17.20]
* SLC9A3 (117064668): sodium/hydrogen exchanger 3 isoform X1 [K12040]
* SLC15A1 (117063576): solute carrier family 15 member 1 [K14206]
* ATP1A4 (117074222): LOW QUALITY PROTEIN: sodium/potassium-transporting ATPase subunit alpha-4 [K01539; EC 7.2.2.13]
* ATP1A2 (117074224): sodium/potassium-transporting ATPase subunit alpha-2 [K01539; EC 7.2.2.13]
* ATP1A3 (117075599): sodium/potassium-transporting ATPase subunit alpha-3 isoform X1 [K01539; EC 7.2.2.13]
* ATP1A1 (117075655): sodium/potassium-transporting ATPase subunit alpha-1 isoform X1 [K01539; EC 7.2.2.13]
* ATP1B4 (117078104): LOW QUALITY PROTEIN: protein ATP1B4 [K01540]
* ATP1B3 (117084094): sodium/potassium-transporting ATPase subunit beta-3 isoform X1 [K01540]
* ATP1B1 (117076014): sodium/potassium-transporting ATPase subunit beta-1 [K01540]
* ATP1B2 (117067759): sodium/potassium-transporting ATPase subunit beta-2 [K01540]
* 117079776: sodium/potassium-transporting ATPase subunit gamma isoform X1 [K01538]
* KCNN4 (117091907): intermediate conductance calcium-activated potassium channel protein 4 isoform X1 [K04945]
* KCNK5 (117087167): potassium channel subfamily K member 5 [K04916]
* KCNE3 (117079784): potassium voltage-gated channel subfamily E member 3 isoform X1 [K04897]
* KCNQ1 (117081495): potassium voltage-gated channel subfamily KQT member 1 isoform X1 [K04926]
* SLC38A2 (117090240): sodium-coupled neutral amino acid transporter 2 isoform X1 [K14207]
* MME (117079579): neprilysin [K01389; EC 3.4.24.11]
* MEP1A (117087318): meprin A subunit alpha isoform X1 [K01395; EC 3.4.24.18]
* MEP1B (117064003): meprin A subunit beta isoform X1 [K08606; EC 3.4.24.63]
* ACE2 (117077264): LOW QUALITY PROTEIN: angiotensin-converting enzyme 2 [K09708; EC 3.4.17.23]
* PRCP (117081133): lysosomal Pro-X carboxypeptidase isoform X1 [K01285; EC 3.4.16.2]
* DPP4 (117094946): dipeptidyl peptidase 4 isoform X1 [K01278; EC 3.4.14.5]
* XPNPEP2 (117077956): LOW QUALITY PROTEIN: xaa-Pro aminopeptidase 2 [K14208; EC 3.4.11.9]
* SLC1A1 (117098535): excitatory amino acid transporter 3 [K05612]
* SLC1A5 (117091453): neutral amino acid transporter B(0) isoform X1 [K05616]
* SLC8A3 (117069383): sodium/calcium exchanger 3 isoform X1 [K05849]
* SLC8A1 (117062417): sodium/calcium exchanger 1 isoform X1 [K05849]
* SLC8A2 (117091475): sodium/calcium exchanger 2 isoform X1 [K05849]
* SLC6A19 (117064698): sodium-dependent neutral amino acid transporter B(0)AT1 [K05334]
* SLC3A2 (117081014): 4F2 cell-surface antigen heavy chain isoform X1 [K06519]
* SLC7A8 (117069977): large neutral amino acids transporter small subunit 2 isoform X1 [K13781]
* SLC36A4 (117079995): proton-coupled amino acid transporter 4 isoform X1 [K14209]
* SLC36A3 (117065620): proton-coupled amino acid transporter 3 [K14209]
* SLC36A2 (117065621): proton-coupled amino acid transporter 2 isoform X1 [K14209]
* SLC36A1 (117065622): proton-coupled amino acid transporter 1 isoform X1 [K14209]
* SLC16A10 (117096935): monocarboxylate transporter 10 [K08187]
* SLC3A1 (117062372): neutral and basic amino acid transport protein rBAT isoform X1 [K14210]
* SLC7A9 (117092281): B(0,+)-type amino acid transporter 1 [K13868]
* SLC7A7 (117069996): Y+L amino acid transporter 1 isoform X1 [K13867]
* ELN (117072553): elastin [K14211]
* COL1A2 (117073594): collagen alpha-2(I) chain [K06236]
* COL1A1 (117067210): collagen alpha-1(I) chain isoform X1 [K06236]
* COL2A1 (117090217): collagen alpha-1(II) chain isoform X1 [K19719]
* COL3A1 (117094747): collagen alpha-1(III) chain [K19720]
* COL4A6 (117078318): LOW QUALITY PROTEIN: collagen alpha-6(IV) chain [K06237]
* COL4A2 (117063510): collagen alpha-2(IV) chain [K06237]
* COL4A1 (117063511): collagen alpha-1(IV) chain [K06237]
* COL4A3 (117094430): collagen alpha-3(IV) chain isoform X1 [K06237]
* COL4A4 (117094436): collagen alpha-4(IV) chain isoform X1 [K06237]
* COL4A5 (117077535): LOW QUALITY PROTEIN: collagen alpha-5(IV) chain [K06237]
* COL11A2 (117087030): collagen alpha-2(XI) chain [K19721]
* COL27A1 (117098788): collagen alpha-1(XXVII) chain isoform X1 [K19721]
* COL5A1 (117099189): LOW QUALITY PROTEIN: collagen alpha-1(V) chain [K19721]
* COL24A1 (117092190): collagen alpha-1(XXIV) chain [K19721]
* COL5A3 (117074769): collagen alpha-3(V) chain [K19721]
* COL11A1 (117075011): collagen alpha-1(XI) chain isoform X1 [K19721]
* COL5A2 (117094746): collagen alpha-2(V) chain [K19721]
* COL6A6 (117078804): collagen alpha-6(VI) chain [K06238]
* COL6A5 (117084197): LOW QUALITY PROTEIN: collagen alpha-5(VI) chain [K06238]
* 117084198: collagen alpha-4(VI) chain-like isoform X1 [K06238]
* COL6A3 (117094336): collagen alpha-3(VI) chain isoform X1 [K06238]
* COL6A1 (117095874): collagen alpha-1(VI) chain [K06238]
* COL6A2 (117095877): collagen alpha-2(VI) chain isoform X1 [K06238]
* COL7A1 (117080924): LOW QUALITY PROTEIN: collagen alpha-1(VII) chain [K16628]
* 117083604: collagen alpha-1(VIII) chain isoform X1 [K23455]
* COL8A2 (117092881): collagen alpha-2(VIII) chain [K23455]
* COL9A1 (117087428): collagen alpha-1(IX) chain isoform X1 [K08131]
* COL9A3 (117069054): collagen alpha-3(IX) chain [K08131]
* COL9A2 (117092796): collagen alpha-2(IX) chain [K08131]
* COL10A1 (117096961): collagen alpha-1(X) chain [K19479]
* COL12A1 (117087458): collagen alpha-1(XII) chain isoform X1 [K08132]
* COL13A1 (117082330): collagen alpha-1(XIII) chain [K16617]
* COL14A1 (117078996): collagen alpha-1(XIV) chain isoform X1 [K08133]
* COL15A1 (117098930): collagen alpha-1(XV) chain isoform X1 [K08135]
* COL16A1 (117092965): collagen alpha-1(XVI) chain isoform X1 [K24339]
* COL17A1 (117067304): collagen alpha-1(XVII) chain isoform X1 [K07603]
* COL18A1 (117095870): collagen alpha-1(XVIII) chain isoform X1 [K06823]
* COL19A1 (117087426): collagen alpha-1(XIX) chain [K24340]
* COL20A1 (117069104): collagen alpha-1(XX) chain [K24357]
* COL21A1 (117087390): collagen alpha-1(XXI) chain isoform X1 [K16629]
* COL22A1 (117079210): collagen alpha-1(XXII) chain [K16630]
* COL23A1 (117065409): LOW QUALITY PROTEIN: collagen alpha-1(XXIII) chain [K24355]
* COL25A1 (117085770): collagen alpha-1(XXV) chain isoform X1 [K24356]
* COL26A1 (117072786): collagen alpha-1(XXVI) chain isoform X1 [K24358]
* COL28A1 (117072832): collagen alpha-1(XXVIII) chain [K23619]

## Compounds on the reference map, across all species
CO2; Ammonia; L-Glutamate; Acetate; Glycine; L-Alanine; L-Lysine; L-Aspartate; L-Arginine; L-Glutamine; L-Serine; L-Methionine; Calcium cation; L-Tryptophan; L-Phenylalanine; H+; L-Tyrosine; L-Cysteine; beta-Alanine; L-Leucine; Putrescine; L-Histidine; Phenol; L-Proline; L-Asparagine; Propanoate; L-Valine; L-Threonine; Potassium cation; Butanoic acid; Hydrogen; Histamine; L-Isoleucine; Indole; Tyramine; L-Cystine; Hydrochloric acid; Sodium cation; Methane; 4-Cresol; Cadaverine; Piperidine; 2-Methylpropanoate; Branched chain fatty acid; 3-Methylbutanoic acid; L-Pyrrolysine; 2-Methylbutyrate

## Related pathways
* Alanine, aspartate and glutamate metabolism; Tight junction; Gastric acid secretion; Pancreatic secretion
